MapMan bin: Cell cycle organisation > cell cycle control > regulation > MuvB/DREAM regulatory complexes > component ALY
Species: Triticum turgidum
Database: MapMan bin assignment (PLAZA 5.0)
Identifier: 13.1.2.1.1
Parent bin: Cell cycle organisation > cell cycle control > regulation > MuvB/DREAM regulatory complexes

Genes assigned to this bin (4):
TRITD3Av1G032480, TRITD3Bv1G039670, TRITD5Av1G002630, TRITD5Bv1G001880
